Biotin biosynthesis in Candidatus Thorarchaeota archaeon bin27

Genome GCA_020348985.1 (Asgardarchaeota); 3 of 8 orthologous groups present.

- UbiE, Ubiquinone/menaquinone biosynthesis C-methylase UbiE/MenG (COG2226): JSW61_00860 (UCE10509.1, 261 aa), JSW61_01055 (UCE10543.1, 224 aa), JSW61_01515 (UCE10633.1, 134 aa), JSW61_02125 (UCE10752.1, 218 aa), JSW61_02715 (UCE10856.1, 192 aa), JSW61_02910 (UCE10895.1, 289 aa), JSW61_03045 (UCE10921.1, 236 aa), JSW61_03295 (UCE10969.1, 211 aa), JSW61_03355 (UCE10980.1, 271 aa), JSW61_05590 (UCE11406.1, 218 aa), JSW61_06075 (UCE11497.1, 230 aa), JSW61_06110 (UCE11890.1, 252 aa), JSW61_06180 (UCE11517.1, 269 aa), JSW61_06520 (UCE11583.1, 255 aa), JSW61_06860 (UCE11646.1, 181 aa), JSW61_09135 (UCE09135.1, 210 aa), JSW61_09245 (UCE09156.1, 258 aa), JSW61_10565 (UCE09404.1, 236 aa), JSW61_12230 (UCE09722.1, 223 aa), JSW61_12535 (UCE09782.1, 202 aa), JSW61_12575 (UCE09790.1, 261 aa), JSW61_12585 (UCE09792.1, 201 aa), JSW61_13775 (UCE10020.1, 264 aa), JSW61_14290 (UCE10120.1, 291 aa), JSW61_15100 (UCE10276.1, 232 aa)
- BioF, 7-keto-8-aminopelargonate synthetase (COG0156; EC 2.3.1.47): JSW61_04695 (UCE11874.1, 388 aa)
  6-carboxyhexanoyl-[ACP] + L-alanine + H(+) = (8S)-8-amino-7-oxononanoate + holo-[ACP] + CO2
- BirA2, Biotin-protein ligase (COG0340; EC 6.3.4.15): JSW61_10435 (UCE09380.1, 266 aa)
  biotin + L-lysyl-[protein] + ATP = N(6)-biotinyl-L-lysyl-[protein] + AMP + diphosphate + H(+)
Not found in this genome: CypX (COG2124), BioW (COG1424), BioA (COG0161), BioD (COG0132), BioB (COG0502)
